A KEGG organism pathway
Organism: Octadecabacter arcticus (Prokaryotes > Bacteria > Alphaproteobacteria > Octadecabacter)
The steps and any description are KEGG's general ones. This genome's genes are matched to them by orthology.

[Reactions]
- 1-Hydroxymethylnaphthalene => 1-Naphthaldehyde. 1-Hydroxymethylnaphthalene + NAD+ <=> 1-Naphthaldehyde + NADH + H+ (R06917, EC 1.1.1.1). Catalysed by S-(hydroxymethyl)glutathione dehydrogenase / alcohol dehydrogenase: adhI (OA238_c26640), OA238_c30730.
- (2-Naphthyl)methanol => 2-Naphthaldehyde. (2-Naphthyl)methanol + NAD+ <=> 2-Naphthaldehyde + NADH + H+ (R06927, EC 1.1.1.1). Catalysed by S-(hydroxymethyl)glutathione dehydrogenase / alcohol dehydrogenase: adhI, OA238_c30730.

Name of this pathway: Naphthalene degradation - Octadecabacter arcticus
KEGG pathway oar00626
Class: Metabolism > Xenobiotics biodegradation and metabolism
